Hexose metabolism in Novipirellula artificiosorum

Class: Carbohydrate metabolism. Proteins placed by automatic annotation (unreviewed entries).

Member: aldose 1-epimerase (EC 5.1.3.3). Genes: mro_3 (Poly41_43090, A0A5C6DEC6), mro_2 (Poly41_28950, A0A5C6DUH4), mro_1 (Poly41_01120, A0A5C6DYU7)
  alpha-D-glucose = beta-D-glucose [RHEA:10264]
